Naphthalene degradation - Shigella flexneri NCTC1 (serotype 2a)
KEGG pathway sft00626
Organism: Shigella flexneri NCTC1 (serotype 2a) (Prokaryotes > Bacteria > Enterobacteria > Shigella)
Projected from a reference pathway through KEGG orthologs, so not all of it need apply to this organism.
Class: Metabolism > Xenobiotics biodegradation and metabolism

## Reactions
  1-Hydroxymethylnaphthalene => 1-Naphthaldehyde. 1-Hydroxymethylnaphthalene + NAD+ <=> 1-Naphthaldehyde + NADH + H+ (R06917, EC 1.1.1.1). Catalysed by acetaldehyde dehydrogenase / alcohol dehydrogenase: adhE (NCTC1_01310); alcohol dehydrogenase, propanol-preferring: adhP (NCTC1_01892); alcohol dehydrogenase: adhB (NCTC1_03923).
  (2-Naphthyl)methanol => 2-Naphthaldehyde. (2-Naphthyl)methanol + NAD+ <=> 2-Naphthaldehyde + NADH + H+ (R06927, EC 1.1.1.1). Catalysed by acetaldehyde dehydrogenase / alcohol dehydrogenase: adhE; alcohol dehydrogenase, propanol-preferring: adhP; alcohol dehydrogenase: adhB.
